Protein biosynthesis > aminoacyl-tRNA synthetase activities > phenylalanine-tRNA ligase heterodimer > subunit beta
Oropetium thomaeum, MapMan bin assignment (PLAZA 5.0)

Identifier: 17.2.16.2
Parent bin: Protein biosynthesis > aminoacyl-tRNA synthetase activities > phenylalanine-tRNA ligase heterodimer

Genes assigned to this bin (1):
- Ot_Chr10_g24154
